Ubiquitin mediated proteolysis - Anarhichas minor (spotted wolffish)
KEGG pathway amir04120
Organism: Anarhichas minor (spotted wolffish) (Eukaryotes > Animals > Fishes > other Teleostei)
Genes are placed on KEGG's reference pathway by orthology. The organism may not use every step.
Only part of this genome's gene assignments is listed here.
Class: Genetic Information Processing > Folding, sorting and degradation

Protein ubiquitination plays an important role in eukaryotic cellular processes. It mainly functions as a signal for 26S proteasome dependent protein degradation. The addition of ubiquitin to proteins being degraded is performed by a reaction cascade consisting of three enzymes, named E1 (ubiquitin activating enzyme), E2 (ubiquitin conjugating enzyme), and E3 (ubiquitin ligase). Each E3 has specificity to its substrate, or proteins to be targeted by ubiquitination. Many E3s are discovered in eukaryotes and they are classified into four types: HECT type, U-box type, single RING-finger type, and multi-subunit RING-finger type. Multi-subunit RING-finger E3s are exemplified by cullin-Rbx E3s and APC/C. They consist of a RING-finger-containing subunit (RBX1 or RBX2) that functions to bind E2s, a scaffold-like cullin molecule, adaptor proteins, and a target recognizing subunit that binds substrates.

## Genes
- cdc34a (142946505): ubiquitin-conjugating enzyme E2 R [K02207; EC 2.3.2.23]
- ube2r2 (142954622): ubiquitin-conjugating enzyme E2 R [K02207; EC 2.3.2.23]
- cdc34b (142956318): ubiquitin-conjugating enzyme E2 R [K02207; EC 2.3.2.23]
- uba52 (142946745): ubiquitin-large subunit ribosomal protein L40e [K02927]
- rps27a (142934566): ubiquitin-small subunit ribosomal protein S27Ae [K02977]
- skp1 (142960573): S-phase kinase-associated protein 1 [K03094]
- traf6 (142934290): TNF receptor-associated factor 6 [K03175; EC 2.3.2.27]
- uba1 (142955245): ubiquitin-activating enzyme E1 [K03178; EC 6.2.1.45]
- 142937755: cullin 1 [K03347]
- anapc1 (142940940): anaphase-promoting complex subunit 1 [K03348]
- anapc2 (142943560): anaphase-promoting complex subunit 2 [K03349]
- cdc27 (142941104): anaphase-promoting complex subunit 3 [K03350]
- anapc5 (142964254): anaphase-promoting complex subunit 5 [K03352]
- cdc16 (142938597): anaphase-promoting complex subunit 6 [K03353]
- anapc7 (142964189): anaphase-promoting complex subunit 7 [K03354]
- anapc10 (142950729): anaphase-promoting complex subunit 10 [K03357]
- anapc11 (142949977): anaphase-promoting complex subunit 11 [K03358]
- cdc26 (142933929): anaphase-promoting complex subunit 12 [K03359]
- fbxw11a (142963231): F-box and WD-40 domain protein 1/11 [K03362]
- cdc20 (142956512): cell division cycle 20, cofactor of APC complex [K03363]
- rbx1 (142942545): E3 ubiquitin-protein ligase RBX1 [K03868; EC 2.3.2.32]
- 142956186: cullin 3 [K03869]
- cul3b (142959608): cullin 3 [K03869]
- eloca (142937296): elongin-C [K03872]
- elob (142945032): elongin-B [K03873]
- 142951851: elongin-B [K03873]
- ube2j2 (142954953): ubiquitin-conjugating enzyme E2 J2 [K04554; EC 2.3.2.23]
- ube2kb (142949386): ubiquitin-conjugating enzyme (huntingtin interacting protein 2) [K04649; EC 2.3.2.23]
- ube2ka (142962671): ubiquitin-conjugating enzyme (huntingtin interacting protein 2) [K04649; EC 2.3.2.23]
- socs3a (142944788): suppressor of cytokine signaling 3 [K04696]
- 142952033: suppressor of cytokine signaling 3 [K04696]
- 142934177: E3 SUMO-protein ligase PIAS1 [K04706; EC 2.3.2.-]
- pias1b (142947528): E3 SUMO-protein ligase PIAS1 [K04706; EC 2.3.2.-]
- cbl (142958943): E3 ubiquitin-protein ligase CBL [K04707; EC 2.3.2.27]
- 142959901: E3 ubiquitin-protein ligase CBL [K04707; EC 2.3.2.27]
- wwp2 (142931562): NEDD4-like E3 ubiquitin-protein ligase WWP2 [K05630; EC 2.3.2.26]
- mdm2 (142970899): E3 ubiquitin-protein ligase Mdm2 [K06643; EC 2.3.2.27]
- 142931673: ubiquitin-conjugating enzyme E2 D [K06689; EC 2.3.2.23]
- ube2d1b (142951443): ubiquitin-conjugating enzyme E2 D [K06689; EC 2.3.2.23]
- ube2d2 (142963194): ubiquitin-conjugating enzyme E2 D [K06689; EC 2.3.2.23]
- ube2d4 (142964644): ubiquitin-conjugating enzyme E2 D [K06689; EC 2.3.2.23]
- 142964687: ubiquitin-conjugating enzyme E2 D [K06689; EC 2.3.2.23]
- 142967795: ubiquitin-conjugating enzyme E2 D [K06689; EC 2.3.2.23]
- 142952924: midline 1 [K08285; EC 2.3.2.27]
- mid1 (142967523): midline 1 [K08285; EC 2.3.2.27]
- 142959866: ubiquitin B/C [K08770]
- ubc (142965357): ubiquitin B/C [K08770]
- 142943591: STIP1 homology and U-box containing protein 1 [K09561; EC 2.3.2.27]
- stub1 (142951774): STIP1 homology and U-box containing protein 1 [K09561; EC 2.3.2.27]
- rchy1 (142964642): RING finger and CHY zinc finger domain-containing protein 1 [K10144; EC 2.3.2.27]
- fbxw7 (142949658): F-box and WD-40 domain protein 7 [K10260]
- 142950731: F-box and WD-40 domain protein 7 [K10260]
- 142935334: ubiquitin-conjugating enzyme E2 G1 [K10575; EC 2.3.2.23]
- ube2g1a (142960020): ubiquitin-conjugating enzyme E2 G1 [K10575; EC 2.3.2.23]
- 142964308: ubiquitin-conjugating enzyme E2 G1 [K10575; EC 2.3.2.23]
- 142947377: ubiquitin-conjugating enzyme E2 H [K10576; EC 2.3.2.23]
- ube2h (142971213): ubiquitin-conjugating enzyme E2 H [K10576; EC 2.3.2.23]
- 142943155: ubiquitin-conjugating enzyme E2 I [K10577]
- ube2ib (142951754): ubiquitin-conjugating enzyme E2 I [K10577]
- ube2m (142941108): ubiquitin-conjugating enzyme E2 M [K10579; EC 2.3.2.34]
- ube2na (142947363): ubiquitin-conjugating enzyme E2 N [K10580; EC 2.3.2.23]
- ube2nb (142970985): ubiquitin-conjugating enzyme E2 N [K10580; EC 2.3.2.23]
- ube2z (142940130): ubiquitin-conjugating enzyme E2 Z [K10585; EC 2.3.2.23]
- birc6 (142932721): baculoviral IAP repeat-containing protein 6 (apollon) [K10586; EC 2.3.2.23]
- ube3b (142957248): ubiquitin-protein ligase E3 B [K10588; EC 2.3.2.26]
- ube3c (142937323): ubiquitin-protein ligase E3 C [K10589; EC 2.3.2.26]
- trip12 (142958852): E3 ubiquitin-protein ligase TRIP12 [K10590; EC 2.3.2.26]
- ubr5 (142955155): E3 ubiquitin-protein ligase EDD1 [K10593; EC 2.3.2.26]
- herc2 (142938272): E3 ubiquitin-protein ligase HERC2 [K10595; EC 2.3.2.26]
- ube4b (142952862): ubiquitin conjugation factor E4 B [K10597; EC 2.3.2.27]
- prpf19 (142962849): pre-mRNA-processing factor 19 [K10599; EC 2.3.2.27]
- syvn1 (142962829): E3 ubiquitin-protein ligase synoviolin [K10601; EC 2.3.2.27]
- mgrn1b (142945070): E3 ubiquitin-protein ligase MGRN1 [K10604; EC 2.3.2.27]
- fancl (142933428): E3 ubiquitin-protein ligase FANCL [K10606; EC 2.3.2.27]
- trim32 (142945908): tripartite motif-containing protein 32 [K10607; EC 2.3.2.27]
- trim37 (142960177): tripartite motif-containing protein 37 [K10608; EC 2.3.2.27]
- cul4a (142933519): cullin 4 [K10609]
- cul4b (142962385): cullin 4 [K10609]
- ddb1 (142934159): DNA damage-binding protein 1 [K10610]
- uba3 (142954800): NEDD8-activating enzyme E1 [K10686; EC 6.2.1.64]
- 142957537: NEDD8-activating enzyme E1 [K10686; EC 6.2.1.64]
- anapc13 (142938721): anaphase-promoting complex subunit 13 [K12456]
- nedd4l (142946382): E3 ubiquitin-protein ligase NEDD4-like [K13305; EC 2.3.2.26]
- birc2 (142959738): baculoviral IAP repeat-containing protein 2/3 [K16060]
- birc7 (142959559): baculoviral IAP repeat-containing protein 7/8 [K16061]
- pias2 (142933908): E3 SUMO-protein ligase PIAS2 [K16063; EC 2.3.2.-]
- pias4a (142946422): E3 SUMO-protein ligase PIAS4 [K16065; EC 2.3.2.27]
- anapc15 (142959038): anaphase-promoting complex subunit 15 [K25228]
- anapc16 (142951959): anaphase-promoting complex subunit 16 [K25229]
